Organism: Campylobacter hyointestinalis subsp. hyointestinalis. Proteins placed by automatic annotation (unreviewed entries).

Sub-pathway: XMP from IMP
Step 1 of 1: IMP dehydrogenase (EC 1.1.1.205). Genes: guaB (ERS686654_00633, A0A0S4R4D0)
  IMP + NAD(+) + H2O = XMP + NADH + H(+) [RHEA:11708]

Pathway: XMP biosynthesis via de novo pathway (purine metabolism) in Campylobacter hyointestinalis subsp. hyointestinalis.
